Siroheme biosynthesis in Maribacter arcticus

Class: Porphyrin-containing compound metabolism. Proteins placed by automatic annotation (unreviewed entries).

Sub-pathway: sirohydrochlorin from precorrin-2
Step 1 of 1: precorrin-2 dehydrogenase (EC 1.3.1.76). Genes: SAMN05660866_00974 (A0A1T5AI07)
  precorrin-2 + NAD(+) = sirohydrochlorin + NADH + 2 H(+) [RHEA:15613]
